Organism: Acer truncatum
Source: MapMan bin assignment (PLAZA 5.0)

Genes assigned to this bin (1):
- Atru.chr7.1508

MapMan bin: Vesicle trafficking > post-Golgi trafficking > clathrin coated vesicle (CCV) machinery > AP-4 vacuole cargo adaptor complex > small subunit sigma (AP4S)
Identifier: 22.3.1.5.4
Parent bin: Vesicle trafficking > post-Golgi trafficking > clathrin coated vesicle (CCV) machinery > AP-4 vacuole cargo adaptor complex
